A KEGG organism pathway
Organism: Roseovarius phycicola (Prokaryotes > Bacteria > Alphaproteobacteria > Roseovarius)
Derived from the reference map by orthology, which does not show that the pathway is active here.
Only part of this genome's gene assignments is listed here.

[Interactions and regulation (reference wiring, genes placed by orthology)]
  D-Mannose is linked to RZ517_16045 [manXa] (relation type not given).
  RZ517_16045 [manXa] is linked to D-Mannose 6-phosphate (relation type not given).

[Genes]
  RZ517_16045: PTS fructose transporter subunit IIA [K02793; EC 2.7.1.191]
  ptsP (RZ517_06345): (GenBank) phosphoenolpyruvate--protein phosphotransferase [K08484; EC 2.7.3.9]

The pathway described above: Phosphotransferase system (PTS) - Roseovarius phycicola
KEGG pathway rphc02060
Class: Environmental Information Processing > Membrane transport
